Organism: Halobacillus trueperi. Proteins placed by automatic annotation (unreviewed entries).

Sub-pathway: IMP from hypoxanthine
Step 1 of 1: hypoxanthine phosphoribosyltransferase (EC 2.4.2.8). Genes: hpt (DYE48_17770, A0A3E0J1S1)
  GMP + diphosphate = guanine + 5-phospho-alpha-D-ribose 1-diphosphate [RHEA:25424]
  IMP + diphosphate = hypoxanthine + 5-phospho-alpha-D-ribose 1-diphosphate [RHEA:17973]

Pathway: IMP biosynthesis via salvage pathway (purine metabolism) in Halobacillus trueperi.
